One subsystem of 451644.16 (emmamglass/ProbioticsAndWomensHealth), a genome-scale metabolic model of Mycolicibacterium senegalense: 5 reactions and 59 genes.
The model file names no subsystems; reactions are grouped by the subsystem or pathway that their identifiers have in BiGG, VMH, KEGG or MetaCyc, so a group may be only a fragment of its pathway.
Identifiers like mmar:MODMU_1763 are KEGG genes, often of other species, which seem to stand in for this genome's matching genes.

1. rxn07573, EC 1.1.1.-
   3-Oxostearoyl-CoA + NADPH + H+ <-> 3-Hydroxystearoyl-CoA + NADP  (cytosol)
   Genes: mmar:MODMU_1763 or myv:G155_10750 or myv:G155_22760 or myv:G155_01120 or mvz:myaer102_46110 or ndk:I601_0570 or mdn:JT25_008925 or rul:UC8_13170 or myv:G155_02640 or myv:G155_10625 or tbi:Tbis_2524 or erz:ER308_18280 or mfj:MFLOJ_07270 or mgro:FZ046_26285 or anh:A6F65_02134 or pyg:AWM70_19180 or myv:G155_26330 or sacg:FDZ84_06455 or myv:G155_05125 or deu:DBW_1820 or cnc:CNE_1c07490 or myn:MyAD_02420 or rrs:RoseRS_4552 or pmad:BAY61_29100 or rer:RER_50700 or amn:RAM_07280 or ndk:I601_3219 or dwd:DSCW_59060 or shv:AAT16_01780 or ddr:Deide_05550 or myv:G155_20790 or ali:AZOLI_p40401 or mkr:MKOR_21940 or cthm:CFE_0983 or coh:EAV92_18550 or mei:Msip34_2478 or myv:G155_18785 or csz:CSSP291_06355 or myv:G155_04190 or hht:F506_02660 or myv:G155_01485 or mkn:MKAN_15770 or mav:MAV_2709 or salt:AO058_12060 or myv:G155_20720 or myv:G155_09905 or rer:RER_51740 or dwd:DSCW_59070 or jeo:JMA_08720 or amd:AMED_4941 or acti:UA75_22775 or dex:HWD60_05625 or noy:EXE57_01545 or pko:PKOR_18575 or pact:CA264_05480 or rbar:AWN76_000025

2. rxn07725, EC 4.2.1.-
   (6Z,9Z,12Z,15Z,18Z,21Z)-3-Hydroxytetracosahexa-6,9,12,15,18,21- enoyl-CoA <-> H2O + (2E,6Z,9Z,12Z,15Z,18Z,21Z)-Tetracosahepta-2,6,9,12,15,18,21-enoyl- CoA  (cytosol)
   Genes: myv:G155_05695

3. rxn07724, EC 1.3.3.6
   (2E,6Z,9Z,12Z,15Z,18Z,21Z)-Tetracosahepta-2,6,9,12,15,18,21-enoyl- CoA + FADH2 -> (6Z,9Z,12Z,15Z,18Z,21Z)-Tetracosahexaenoyl-CoA + FAD  (cytosol)
   Genes: myv:G155_19035 or cdo:CDOO_09020

4. rxn07741, EC 4.2.1.-
   (6Z,9Z,12Z,15Z,18Z)-3-Hydroxytetracosapenta-6,9,12,15,18-enoyl-CoA <-> H2O + (2E,6Z,9Z,12Z,15Z,18Z)-Tetracosahexa-2,6,9,12,15,18-enoyl-CoA  (cytosol)
   Genes: myv:G155_05695

5. rxn07740, EC 1.3.3.6
   (2E,6Z,9Z,12Z,15Z,18Z)-Tetracosahexa-2,6,9,12,15,18-enoyl-CoA + FADH2 -> (6Z,9Z,12Z,15Z,18Z)-Tetracosapentaenoyl-CoA + FAD  (cytosol)
   Genes: myv:G155_19035 or cdo:CDOO_09020

Subsystem: Biosynthesis of unsaturated fatty acids